Histidine biosynthesis I

Organism: Saccharum spontaneum
Source: Plant Reactome R-SSP-1119509; GO: L-histidine biosynthetic process (GO:0000105)

Inferred computationally, by protein orthology, from the curated rice pathway; names of forms and residue numbers follow that pathway's proteins.

Parent pathway: Amino acid biosynthesis

Steps in order:

(1) ATP phosphoribosyltransferase
Inputs: PRPP + ATP
Outputs: phosphoribosyl-ATP + PPi
Compartment: plastid stroma
Catalyst: Homologues of ATP phosphoribosyltransferase (LOC_OS03G04169.1), ATP phosphoribosyltransferase activity (EC 2.4.2.17)
Where:
  PRPP = 5-O-phosphono-alpha-D-ribofuranosyl diphosphate
  phosphoribosyl-ATP = 1-(5-phospho-D-ribosyl)-ATP
  Homologues of ATP phosphoribosyltransferase (LOC_OS03G04169.1) = any of Sspon.02G0011850-4D, Sspon.02G0011850-2P, Sspon.02G0011850-1A, Sspon.02G0011850-2B, Sspon.02G0011850-3C
Leads to: step 2

(2) Phosphoribosyl-ATP pyrophosphatase
Inputs: phosphoribosyl-ATP + H2O
Outputs: PPi + phosphoribosyl-AMP
Compartment: plastid stroma
Catalyst: Sspon.03G0016630-1A, phosphoribosyl-ATP diphosphatase activity (EC 3.6.1.31)
Where:
  phosphoribosyl-AMP = 1-(5-phospho-beta-D-ribosyl)-5'-AMP
Leads to: step 3

(3) Phosphoribosyl-AMP cyclohydrolase
Inputs: phosphoribosyl-AMP + H2O
Outputs: phosphoribosylformiminoAICAR-phosphate
Compartment: plastid stroma
Catalyst: Sspon.03G0016630-1A, phosphoribosyl-AMP cyclohydrolase activity (EC 3.5.4.19)
Where:
  phosphoribosylformiminoAICAR-phosphate = 1-(5-phospho-beta-D-ribosyl)-5-[(5-phospho-beta-D-ribosylamino)methylideneamino]imidazole-4-carboxamide
Leads to: step 4

(4) N-(5'-phospho-D-ribosylformimino)-5-amino-1-(5''-phosphoribosyl)-4- imidazole carboxamide isomerase
Inputs: phosphoribosylformiminoAICAR-phosphate
Outputs: phosphoribulosylformimino-AICAR-P
Compartment: plastid stroma
Catalyst: Homologues of 1-(5-phosphoribosyl)-5-((5-phosphoribosylamino)methylideneamino)imidazole-4-carboxamide isomerase (LOC_OS05G33260.1), 1-(5-phosphoribosyl)-5-[(5-phosphoribosylamino)methylideneamino]imidazole-4-carboxamide isomerase activity (EC 5.3.1.16)
Where:
  phosphoribulosylformimino-AICAR-P = 5-[(5-phospho-1-deoxy-D-ribulos-1-ylimino)methylamino]-1-(5-phospho-beta-D-ribosyl)imidazole-4-carboxamide
  Homologues of 1-(5-phosphoribosyl)-5-((5-phosphoribosylamino)methylideneamino)imidazole-4-carboxamide isomerase (LOC_OS05G33260.1) = any of Sspon.01G0012550-1A, Sspon.01G0012510-3C
Leads to: step 5

(5) Imidazoleglycerol phosphate synthase
Inputs: phosphoribulosylformimino-AICAR-P + L-Gln
Outputs: D-erythro-imidazole-glycerol-phosphate + L-Glu + AICAR
Compartment: plastid stroma
Catalyst: Homologues of 1-(5-phosphoribosyl)-5-((5-phosphoribosylamino)methylideneamino)imidazole-4-carboxamide isomerase (LOC_OS05G33260.1), pentosyltransferase activity (EC 2.4.2)
Where:
  L-Gln = L-glutamine zwitterion
  D-erythro-imidazole-glycerol-phosphate = D-erythro-1-(imidazol-4-yl)glycerol 3-phosphate
  L-Glu = L-glutamate(1-)
  AICAR = 5-amino-1-(5-phospho-D-ribosyl)imidazole-4-carboxamide(2-)
Leads to: step 6

(6) Imidazoleglycerol-phosphate dehydratase
Inputs: D-erythro-imidazole-glycerol-phosphate
Outputs: imidazole acetol-phosphate + H2O
Compartment: plastid stroma
Catalyst: Sspon.05G0030860-1C, imidazoleglycerol-phosphate dehydratase activity (EC 4.2.1.19)
Where:
  imidazole acetol-phosphate = 3-(imidazol-4-yl)-2-oxopropyl dihydrogen phosphate
Leads to: step 7

(7) Histidinol-phosphate aminotransferase
Inputs: imidazole acetol-phosphate + L-Glu
Outputs: L-histidinol-phosphate + 2OG
Compartment: plastid stroma
Catalyst: Homologues of histidinol-phosphate transferase (LOC_OS02G47940.1), L-histidinol-phosphate:2-oxoglutarate transaminase activity (EC 2.6.1.9)
Where:
  2OG = 2-oxoglutarate(2-)
  Homologues of histidinol-phosphate transferase (LOC_OS02G47940.1) = any of Sspon.04G0023080-1B, Sspon.04G0023080-2D
Leads to: step 8

(8) Histidinol-phosphatase
Inputs: L-histidinol-phosphate + H2O
Outputs: L-histidinol + Pi
Compartment: plastid stroma
Catalyst: Sspon.03G0017200-2B, histidinol-phosphatase activity (EC 3.1.3.15)
Leads to: step 9

(9) Histidinol dehydrogenase
Inputs: L-histidinol + NAD+
Outputs: NADH + L-histidinal
Compartment: plastid stroma
Catalyst: Homologues of histidinol dehydrogenase (LOC_OS01G13190.1), histidinol dehydrogenase activity (EC 1.1.1.23)
Where:
  Homologues of histidinol dehydrogenase (LOC_OS01G13190.1) = any of Sspon.01G0029580-1A, Sspon.01G0029580-2P, Sspon.01G0029580-1P, Sspon.01G0029580-2B
Leads to: step 10

(10) Histidinol dehydrogenase
Inputs: NAD+ [plastid stroma] + H2O [plastid stroma] + L-histidinal [plastid stroma]
Outputs: L-His [cytosol] + NADH [plastid stroma]
Catalyst: Homologues of histidinol dehydrogenase (LOC_OS01G13190.1) [plastid stroma], histidinol dehydrogenase activity (EC 1.1.1.23)
Where:
  L-His = L-histidine zwitterion

Genes (16): Sspon.01G0012510-3C, Sspon.01G0012550-1A, Sspon.01G0029580-1A, Sspon.01G0029580-1P, Sspon.01G0029580-2B, Sspon.01G0029580-2P, Sspon.02G0011850-1A, Sspon.02G0011850-2B, Sspon.02G0011850-2P, Sspon.02G0011850-3C, Sspon.02G0011850-4D, Sspon.03G0016630-1A, Sspon.03G0017200-2B, Sspon.04G0023080-1B, Sspon.04G0023080-2D, Sspon.05G0030860-1C